1-deoxy-D-xylulose 5-phosphate biosynthesis in Roseivivax lentus

Class: Metabolic intermediate biosynthesis. Proteins placed by automatic annotation (unreviewed entries).

Sub-pathway: 1-deoxy-D-xylulose 5-phosphate from D-glyceraldehyde 3-phosphate and pyruvate
Step 1 of 1: 1-deoxy-D-xylulose-5-phosphate synthase (EC 2.2.1.7). Genes: dxs (SAMN05421759_10193, A0A1N7JML3), dxs (SAMN05421759_101371, A0A1N7K0S6)
  D-glyceraldehyde 3-phosphate + pyruvate + H(+) = 1-deoxy-D-xylulose 5-phosphate + CO2 [RHEA:12605]
